Gut microbiome atlas model msp_0142: Reactions with no subsystem (part 2 of 3)
Organism: Blautia sp. CAG:52 & SG-772 & sp. 2789STDY5834917 (metagenomic species pangenome msp_0142)
499 reactions.

reaction | equation | compartment | EC | gene rule | PMID
glycerol-3-phosphate O-acyltransferase | Glycerol-3-phosphate + 0.1 Palmitoyl-CoA + 0.03 strcoa + 0.03 Myristoyl-CoA + 0.07 Iso-C17:0 CoA + 0.17 Anteiso-C17:0 CoA + 0.01 Iso-C14:0 CoA + 0.2 Iso-C15:0 CoA + 0.34 Anteiso-C15:0 CoA + 0.05 Iso-C16:0 CoA ⇌ CoA + 0.01 1ag3p_BS | cytosol | 2.3.1.15 | - | -
glycerol-3-phosphate acyltransferase (C12:0) | Glycerol-3-phosphate + Dodecanoyl-ACP → ACP + 1-dodecanoyl-sn-glycerol 3-phosphate | cytosol | 2.3.1.15 | - | -
tetradecanoyl-ACP:[acyl-carrier-protein] transferase | CoA + Myristoyl-ACP ⇌ Myristoyl-CoA + ACP | cytosol | 2.3.1.1 | - | -
myristoyl-glycerol-3-phosphate O-acyltransferase | Glycerol-3-phosphate + Myristoyl-CoA → CoA + 1-tetradecanoyl-sn-glycerol 3-phosphate | cytosol | 2.3.1.15 | - | -
1-tetradecanoyl-sn-glycerol 3-phosphate O-acyltransferase (n-C14:0) | Myristoyl-ACP + 1-tetradecanoyl-sn-glycerol 3-phosphate → ACP + 1,2-ditetradecanoyl-sn-glycerol 3-phosphate | cytosol | 2.3.1.51 | - | -
1-tetradec-7-enoyl-sn-glycerol 3-phosphate O-acyltransferase (n-C14:1) | Tetradecenoyl-ACP + 1-tetradec-7-enoyl-sn-glycerol 3-phosphate ⇌ ACP + 1,2-ditetradec-7-enoyl-sn-glycerol 3-phosphate | cytosol | 2.3.1.51 | - | -
1-octadec-7-enoyl-sn-glycerol 3-phosphate O-acyltransferase (n-C18:1) | Octadecenoyl-ACP + 1-octadec-11-enoyl-sn-glycerol 3-phosphate ⇌ ACP + 1,2-dioctadec-11-enoyl-sn-glycerol 3-phosphate | cytosol | 2.3.1.51 | - | -
glycerol-3-phosphate acyltransferase (C14:1) | Glycerol-3-phosphate + Tetradecenoyl-ACP ⇌ ACP + 1-tetradec-7-enoyl-sn-glycerol 3-phosphate | cytosol | 2.3.1.15 | - | -
glycerol-3-phosphate acyltransferase (C18:1) | Glycerol-3-phosphate + Octadecenoyl-ACP ⇌ ACP + 1-octadec-11-enoyl-sn-glycerol 3-phosphate | cytosol | 2.3.1.15 | - | -
Lysophospholipase L1 (2-acylglycerophosphotidate, n-C18:1) (periplasm) | H2O + 1-octadec-11-enoyl-sn-glycerol 3-phosphate → H+ + Glycerol-3-phosphate + octadecenoate | cytosol | 3.1.1.5 | - | -
glycerol-3-phosphate acyltransferase (C14:0) | Glycerol-3-phosphate + Myristoyl-ACP → ACP + 1-tetradecanoyl-sn-glycerol 3-phosphate | cytosol | 2.3.1.15 | - | -
Lysophospholipase L1 (2-acylglycerophosphotidate, n-C14:0) (periplasm) | H2O + 1-tetradecanoyl-sn-glycerol 3-phosphate → H+ + Glycerol-3-phosphate + Myristic acid | cytosol | 3.1.1.5 | - | -
glycerol-3-phosphate acyltransferase (C16:0) | Glycerol-3-phosphate + Palmitoyl-ACP → ACP + 1-hexadecanoyl-sn-glycerol 3-phosphate | cytosol | 2.3.1.15 | - | -
1-hexadecanoyl-sn-glycerol 3-phosphate O-acyltransferase (n-C16:0) | Palmitoyl-ACP + 1-hexadecanoyl-sn-glycerol 3-phosphate → ACP + 1,2-dihexadecanoyl-sn-glycerol 3-phosphate | cytosol | 2.3.1.51 | - | -
Lysophospholipase L1 (2-acylglycerophosphotidate, n-C16:0) (periplasm) | H2O + 1-hexadecanoyl-sn-glycerol 3-phosphate → H+ + Glycerol-3-phosphate + Palmitate | cytosol | 3.1.1.5 | - | -
glycerol-3-phosphate acyltransferase (C16:1) | Glycerol-3-phosphate + Hexadecenoyl-ACP → ACP + 1-hexadec-9-enoyl-sn-glycerol 3-phosphate | cytosol | 2.3.1.15 | - | -
1-hexadec-7-enoyl-sn-glycerol 3-phosphate O-acyltransferase (n-C16:1) | Hexadecenoyl-ACP + 1-hexadec-9-enoyl-sn-glycerol 3-phosphate → ACP + 1,2-dihexadec-9-enoyl-sn-glycerol 3-phosphate | cytosol | 2.3.1.51 | - | -
Lysophospholipase L1 (2-acylglycerophosphotidate, n-C16:1) (periplasm) | H2O + 1-hexadec-9-enoyl-sn-glycerol 3-phosphate → H+ + Glycerol-3-phosphate + hexadecenoate | cytosol | 3.1.1.5 | - | -
glycerol-3-phosphate acyltransferase (C18:0) | Glycerol-3-phosphate + Octadecanoyl-ACP → ACP + 1-octadecanoyl-sn-glycerol 3-phosphate | cytosol | 2.3.1.15 | - | -
1-octadecanoyl-sn-glycerol 3-phosphate O-acyltransferase (n-C18:0) | Octadecanoyl-ACP + 1-octadecanoyl-sn-glycerol 3-phosphate → ACP + 1,2-dioctadecanoyl-sn-glycerol 3-phosphate | cytosol | 2.3.1.51 | - | -
Lysophospholipase L1 (2-acylglycerophosphotidate, n-C18:0) (periplasm) | H2O + 1-octadecanoyl-sn-glycerol 3-phosphate → H+ + Glycerol-3-phosphate + ocdca | cytosol | 3.1.1.5 | - | -
palmitoyl-glycerol-3-phosphate O-acyltransferase | Glycerol-3-phosphate + Palmitoyl-CoA → CoA + 1-hexadecanoyl-sn-glycerol 3-phosphate | cytosol | 2.3.1.15 | - | -
palmitoyl-1-acylglycerol-3-phosphate O-acyltransferase | Palmitoyl-CoA + 1-hexadecanoyl-sn-glycerol 3-phosphate → CoA + 1,2-dihexadecanoyl-sn-glycerol 3-phosphate | cytosol | 2.3.1.51 | - | -
isoheptadecanoyl-glycerol-3-phosphate O-acyltransferase | Glycerol-3-phosphate + fa11coa → CoA + 1-isoheptadecanoyl-sn-glycerol 3-phosphate | cytosol | 2.3.1.15 | - | -
isoheptadecanoyl-1-acylglycerol-3-phosphate O-acyltransferase | fa11coa + 1-isoheptadecanoyl-sn-glycerol 3-phosphate → CoA + 1,2-diisoheptadecanoyl-sn-glycerol 3-phosphate | cytosol | 2.3.1.51 | - | -
anteisoheptadecanoyl-glycerol-3-phosphate O-acyltransferase | Glycerol-3-phosphate + fa12coa → CoA + 1-anteisoheptadecanoyl-sn-glycerol 3-phosphate | cytosol | 2.3.1.15 | - | -
anteisoheptadecanoyl-1-acylglycerol-3-phosphate O-acyltransferase | fa12coa + 1-anteisoheptadecanoyl-sn-glycerol 3-phosphate → CoA + 1,2-dianteisoheptadecanoyl-sn-glycerol 3-phosphate | cytosol | 2.3.1.51 | - | -
isotetradecanoyl-glycerol-3-phosphate O-acyltransferase | Glycerol-3-phosphate + fa1coa → CoA + 1-isotetradecanoyl-sn-glycerol 3-phosphate | cytosol | 2.3.1.15 | - | -
isotetradecanoyl-1-acylglycerol-3-phosphate O-acyltransferase | fa1coa + 1-isotetradecanoyl-sn-glycerol 3-phosphate → CoA + 1,2-diisotetradecanoyl-sn-glycerol 3-phosphate | cytosol | 2.3.1.51 | - | -
isopentadecanoyl-glycerol-3-phosphate O-acyltransferase | Glycerol-3-phosphate + fa3coa → CoA + 1-isopentadecanoyl-sn-glycerol 3-phosphate | cytosol | 2.3.1.15 | - | -
isopentadecanoyl-1-acylglycerol-3-phosphate O-acyltransferase | fa3coa + 1-isopentadecanoyl-sn-glycerol 3-phosphate → CoA + 1,2-diisopentadecanoyl-sn-glycerol 3-phosphate | cytosol | 2.3.1.51 | - | -
anteisopentadecanoyl-glycerol-3-phosphate O-acyltransferase | Glycerol-3-phosphate + fa4coa → CoA + 1-anteisopentadecanoyl-sn-glycerol 3-phosphate | cytosol | 2.3.1.15 | - | -
anteisopentadecanoyl-1-acylglycerol-3-phosphate O-acyltransferase | fa4coa + 1-anteisopentadecanoyl-sn-glycerol 3-phosphate → CoA + 1,2-dianteisopentadecanoyl-sn-glycerol 3-phosphate | cytosol | 2.3.1.51 | - | -
isohexadecanoyl-glycerol-3-phosphate O-acyltransferase | Glycerol-3-phosphate + fa6coa → CoA + 1-isohexadecanoyl-sn-glycerol 3-phosphate | cytosol | 2.3.1.15 | - | -
isohexadecanoyl-1-acylglycerol-3-phosphate O-acyltransferase | fa6coa + 1-isohexadecanoyl-sn-glycerol 3-phosphate → CoA + 1,2-diisohexadecanoyl-sn-glycerol 3-phosphate | cytosol | 2.3.1.51 | - | -
fatty-acid-CoA ligase (octadecanoate transport via vectoral Co-A coupling) | ATP + CoA + H+ + ocdca → PPi + AMP + strcoa | cytosol | 6.2.1.3 | - | -
stearoyl-1-acylglycerol-3-phosphate O-acyltransferase | strcoa + 1-octadecanoyl-sn-glycerol 3-phosphate → CoA + 1,2-dioctadecanoyl-sn-glycerol 3-phosphate | cytosol | 2.3.1.51 | - | -
fatty-acid-CoA ligase (hexadecenoate transport via vectoral Co-A coupling) | ATP + CoA + H+ + hexadecenoate → PPi + AMP + Hexadecenoyl-CoA | cytosol | 6.2.1.3 | - | -
myristoyl-1-acylglycerol-3-phosphate O-acyltransferase | Myristoyl-CoA + 1-tetradecanoyl-sn-glycerol 3-phosphate → CoA + 1,2-ditetradecanoyl-sn-glycerol 3-phosphate | cytosol | 2.3.1.51 | - | -
fatty-acid-CoA ligase (octadecenoate transport via vectoral Co-A coupling) | ATP + CoA + H+ + octadecenoate → PPi + AMP + Octadecenoyl-CoA | cytosol | 6.2.1.3 | - | -
Lysophospholipase L1 (2-acylglycerophosphotidate, n-C14:1) (periplasm) | H2O + 1-tetradec-7-enoyl-sn-glycerol 3-phosphate → H+ + Glycerol-3-phosphate + tetradecenoate | cytosol | 3.1.1.5 | - | -
fatty-acid-CoA ligase (tetradecenoate transport via vectoral Co-A coupling) | ATP + CoA + H+ + tetradecenoate → PPi + AMP + Tetradecenoyl-CoA | cytosol | 6.2.1.3 | - | -
1-tetradecanoyl-sn-glycerol 3-phosphate O-acyltransferase (n-C12:0) | Dodecanoyl-ACP + 1-dodecanoyl-sn-glycerol 3-phosphate → ACP + 1,2-didodecanoyl-sn-glycerol 3-phosphate | cytosol | 2.3.1.51 | - | -
Lysophospholipase L1 (2-acylglycerophosphotidate, n-C12:0) (periplasm) | H2O + 1-dodecanoyl-sn-glycerol 3-phosphate → H+ + Glycerol-3-phosphate + ddca | cytosol | 3.1.1.5 | - | -
fatty-acid-CoA ligase (dodecanoate transport via vectoral Co-A coupling) | ATP + CoA + H+ + ddca → PPi + AMP + Lauroyl-CoA | cytosol | 6.2.1.3 | - | -
Glycerone phosphate phosphohydrolase (alkaline optimum) | H2O + Glycerone-phosphate → Phosphate + H+ + Glycerone | cytosol | 3.1.3.1 | - | -
Dethiobiotin:sulfur sulfurtransferase | 2 S + Dethiobiotin → BIOT + H2S | cytosol | 2.8.1.6 | - | -
Biotin:apo-[acetyl-CoA:carbondioxide ligase (ADP-forming)] ligase | ATP + H+ + BIOT + Apo-[acetyl-CoA carboxylase] → PPi + AMP + Holo-[acetyl-CoA carboxylase] | cytosol | 6.3.4.15 | - | -
sn-Glycero-3-phospho-1-inositol glycerophosphohydrolase | H2O + sn-glycero-3-Phospho-1-inositol → Glycerol-3-phosphate + L-Inositol | cytosol | 3.1.4.44, 3.1.4.46 | - | -
5-Methyltetrahyfrofolate:(acceptor) oxidoreductase | 5-10-Methylenetetrahydrofolate + FADH2 ⇌ FAD + 5-Methyltetrahydrofolate | cytosol | 1.5.1.20, 1.7.99.5 | - | -
Phenol sulfate sulfohydrolase | H2O + Arylsulfate → Sulfate + H+ + Phenol | cytosol | 3.1.6.1 | - | -
S-(5-deoxy-D-ribos-5-yl)-L-homocysteine homocysteine-lyase | H2O + S-Ribosylhomocysteine → D-Ribose + Homocysteine | cytosol | 4.4.1.21 | - | -
N-D-ribosylpurine ribohydrolase | H2O + Nebularine ⇌ D-Ribose + Purine | cytosol | 3.2.2.1 | - | -
Purine nucleoside:orthophosphate ribosyltransferase | Phosphate + H+ + Nebularine ⇌ Purine + Ribose 1-phosphate | cytosol | 2.4.2.1 | - | -
Pyrimidine-nucleoside:orthophosphate alpha-D-ribosyltransferase | Phosphate + N-D-Ribosylpyrimidine ⇌ Pyrimidine + Ribose 1-phosphate | cytosol | 2.4.2.2 | - | -
citrate hydro-lyase | Citrate ⇌ Isocitrate | cytosol | 4.2.1.3 | - | -
Lactose 6-phosphate galactohydrolase | H2O + Lactose-6-phosphate → Phosphate + H+ + LACT | cytosol | 3.2.1.23 | - | -
Lactose galactohydrolase | H2O + LACT → D-Glucose + Galactose | cytosol | 3.2.1.108, 3.2.1.23 | - | -
aldose-1-epimerase | beta D-Galactose ⇌ Galactose | cytosol | 5.1.3.3 | - | -
butanoate:NAD+ delta2-oxidoreductase | NADH + H+ + 2-Butenoate → NAD + Butyrate | cytosol | 1.3.1.31 | - | -
Isomaltose 6-alpha-D-glucanohydrolase | H2O + Brachiose → 2 D-Glucose | cytosol | 3.2.1.10 | - | -
N-Acyl-O-acetylneuraminate O-acetylesterase | H2O + N-Acetyl-O-acetylneuraminate → Acetate + H+ + Neu5Ac | cytosol | 3.1.1.53 | - | -
N-Sulfo-D-glucosamine sulfohydrolase | H2O + N-Sulfo-D-glucosamine → Sulfate + GLUM | cytosol | 3.10.1.1 | - | -
3-Hydroxy-2-methylpropanoate:NAD+ oxidoreductase | NADH + H+ + 3-Oxo-2-methylpropanoate → NAD + 3-Hydroxyisobutyrate | cytosol | 1.1.1.31, 1.1.1.35 | - | -
Pyrimidine-5'-nucleotide phosphoribo(deoxyribo)hydrolase | H2O + Pyrimidine 5'-nucleotide → 3 H+ + ribose-5-phosphate + Pyrimidine | cytosol | 3.2.2.10 | - | -
Shikimate:NADP+ 5-oxidoreductase | NADPH + H+ + 5-Dehydroshikimate → NADP + Shikimate | cytosol | 1.1.1.25 | - | -
2-Acyl-sn-glycero-3-phosphocholine acylhydrolase | H2O + 3-Lysolecithin → Carboxylic acid + H+ + Glycerophosphocholine | cytosol | 3.1.1.5 | - | -
ATP:D-hexose 6-phosphotransferase | ATP + D-Hexose → ADP + D-Hexose 6-phosphate | cytosol | 2.7.1.1 | - | -
D-O-Phosphoserine phosphohydrolase | H2O + D-O-Phosphoserine → Phosphate + H+ + D-Serine | cytosol | 3.1.3.3 | - | -
ATP:D-hexose 6-phosphotransferase | ATP + Sorbitol → ADP + Sorbitol 6-phosphate | cytosol | 2.7.1.1 | - | -
2-Propyn-1-al:NAD+ oxidoreductase | H2O + NAD + 2-Propyn-1-al → NADH + 2 H+ + Propynoate | cytosol | 1.2.1.3 | - | -
dTDPglucose 4-epimerase | dTDPglucose ⇌ dTDP-galactose | cytosol | 5.1.3.2 | - | -
2-Acetolactate methylmutase | 2-Oxo-3-hydroxyisovalerate → ALCTT | cytosol | 5.4.99.3, 1.1.1.86 | - | -
3'-Ribonucleotide phosphohydrolase | H2O + 3'-Ribonucleotide → Phosphate + H+ + Ribonucleoside | cytosol | 3.1.3.6 | - | -
(2R,3S)-2,3-dimethylmalate hydro-lyase (dimethylmaleate-forming) | (2R,3S)-2,3-Dimethylmalate ⇌ H2O + Dimethylmaleic acid | cytosol | 4.2.1.85 | - | -
Nucleoside-2',3'-cyclic-phosphate 3'-nucleotidohydrolase | H2O + 2',3'-Cyclic nucleotide → Nucleoside 3'-phosphate | cytosol | 3.1.4.16 | - | -
Galactosylglycerol galactohydrolase | H2O + Galactosylglycerol → Glycerol + Galactose | cytosol | 3.2.1.23 | - | -
(S,S)-Butane-2,3-diol:NAD+ oxidoreductase | NAD + (S,S)-2,3-Butanediol ⇌ NADH + H+ + (S)-Acetoin | cytosol | 1.1.1.76 | - | -
Digalactosylceramide galactohydrolase | H2O + Digalactosylceramide → Galactose + Cerebroside | cytosol | 3.2.1.22 | - | -
N-Acetylmuramoyl-Ala amidohydrolase | H2O + N-Acetylmuramoyl-Ala ⇌ L-Alanine + N-Acetyl-D-muramoate | cytosol | 3.5.1.28 | - | -
N-Acetylmuramoyl-Ala amidohydrolase | H2O + N-Acetylmuramoyl-Ala ⇌ L-Alanine + N-Acetylmuramate | cytosol | 3.5.1.28 | - | -
Trihexosylceramide N-acetylhexosaminohydrolase | H2O + Globoside → N-Acetyl-D-chondrosamine + Trihexosylceramide | cytosol | 3.2.1.52 | - | -
3-Phospho-D-erythronate hydro-lyase | 3-Phospho-D-erythronate ⇌ H2O + Phosphoenol-4-deoxy-3-tetrulosonate | cytosol | 4.2.1.11 | - | -
(S)-4-Amino-5-oxopentanoate:NADP+ 5-oxidoreductase | NADP + Phosphate + L-Glutamate1-semialdehyde ⇌ NADPH + L-Glutamyl 1-phosphate | cytosol | 1.2.1.41 | - | -
Androstan-3alpha,17beta-diol:NAD+ oxidoreductase | NADH + H+ + Androstanolone → NAD + Androstan-3alpha,17beta-diol | cytosol | 1.1.1.53 | - | -
Glycodeoxycholate amidohydrolase | H2O + Glycodeoxycholate ⇌ Glycine + Deoxycholate | cytosol | 3.5.1.24 | - | -
glycine-cleavage complex (lipoamide), mitochondrial | Glycine + H+ + Lipoamide ⇌ CO2 + S-aminomethyldihydrolipoamide | cytosol | 1.4.4.2 | - | -
Taurodeoxycholate amidohydrolase | H2O + Taurodeoxycholate ⇌ Taurine + Deoxycholate | cytosol | 3.5.1.24 | - | -
1-(1-Alkenyl)-sn-glycero-3-phosphocholine acylhydrolase | H2O + 1-Alkenylglycerophosphocholine → H+ + Glycerophosphocholine + Alkenate | cytosol | 3.1.1.5 | - | -
UDPgalactose:beta-D-galactosyl-1,4-N-acetyl-D-glucosamine | UDP-galactose + N-Acetyllactosamine ⇌ UDP + alpha-D-Galactosyl-1,3-beta-D-galactosyl-1,4-N-acetyl-D-glucosamine | cytosol | 2.4.1.87 | - | -
UDPgalactose:beta-D-galactosyl-beta-1,4-N-acetyl-D-glucosaminyl- | UDP-galactose + beta-D-Galactosyl-beta-1,4-N-acetyl-D-glucosaminylglycopeptide ⇌ UDP + alpha-D-Galactosyl-1,3-D-galactosylbeta-1,4-N-acetyglucosaminyl- glycopeptide | cytosol | 2.4.1.87 | - | -
ATP:L-methione S-adenosyltransferase | H2O + ATP + Selenomethionine ⇌ Phosphate + PPi + Se-Adenosylselenomethionine | cytosol | 2.5.1.6 | - | -
dTDP-6-deoxy-L-mannose:NADP+ 4-oxidoreductase | NADPH + H+ + GDP-4-oxo-L-rhamnose → NADP + GDP-L-rhamnose | cytosol | 1.1.1.133 | - | -
rxn03282 | NAD + 5beta-Cholestane-3alpha,7alpha,26-triol ⇌ NADH + H+ + 3alpha,7alpha-Dihydroxy-5beta-cholestan-26-al | cytosol | 1.1.1.1 | - | -
3alpha,7alpha-Dihydroxy-5beta-cholestan-26-al:NAD+ oxidoreductase | H2O + NAD + 3alpha,7alpha-Dihydroxy-5beta-cholestan-26-al → NADH + 2 H+ + 3alpha,7alpha-Dihydroxy-5beta-cholestanate | cytosol | 1.2.1.3 | - | -
Bilirubin beta-diglucuronide glucuronosohydrolase | 2 H2O + 4 H+ + Bilirubin-bisglucuronoside → 2 Glucuronate + D-Urobilinogen | cytosol | 3.2.1.31 | - | -
Bilirubin beta-diglucuronide glucuronosohydrolase | 2 H2O + 6 H+ + Bilirubin-bisglucuronoside + Donor ⇌ 2 Glucuronate + D-Urobilinogen + Oxidized donor | cytosol | 1.-.-.-, 3.2.1.31 | - | -
Undecaprenyl-diphospho-N-acetylmuramoyl-(N-acetylglucosamine)- | ATP + NH3 + Undecaprenyl-diphospho-N-acetylmuramoyl--N-acetylglucosamine-L-ala-D-glu-meso-2-6-diaminopimeloyl-D-ala-D-ala → ADP + Phosphate + H+ + Undecaprenyl-diphospho-N-acetylmuramoyl-(N-acetylglucosamine)-L-alanyl-D-glutaminyl-meso-2,6-diaminopimeloyl-D-alanyl-D-alanine | cytosol | 6.3.1.2 | - | -
Gal-beta1->3GalNAc-beta1->4Gal-beta1->4Glc-beta1->1'Cer | H2O + GA1 → Galactose + GA2 | cytosol | 3.2.1.23 | - | -
beta-D-Galactosyl-1,4-beta-D-glucosylceramide | H2O + GA2 → N-Acetyl-D-chondrosamine + LacCer | cytosol | 3.2.1.52 | - | -
rxn03548 | trans-3-Chloro-2-propene-1-ol → 2 H+ + 3-Chloroallyl aldehyde | cytosol | 1.1.1.1 | - | -
ADPglucose:sn-glycerol-3-phosphate 2-beta-D-glucosyltransferase | H2O + 3-Chloroallyl aldehyde → 3 H+ + cis-3-Chloroacrylic acid | cytosol | 1.2.1.3 | - | -
rxn03549 | cis-3-Chloro-2-propene-1-ol → 2 H+ + 3-Chloroallyl aldehyde | cytosol | 1.1.1.1 | - | -
2-Hydroxy-5-methyl-cis,cis-muconic semialdehyde formylhydrolase | H2O + 2-Hydroxy-5-methyl-cis,cis-muconic semialdehyde → Formate + H+ + 2-Oxohex-trans-4-enoate | cytosol | 3.7.1.9 | - | -
Formyl-L-methionyl peptide amidohydrolase | H2O + Formyl-L-methionyl peptide ⇌ Formate + H+ + Methionyl peptide | cytosol | 3.5.1.88 | - | -
beta-D-Galactopyranosyl-(13)-N-acetyl-D-hexosamine:phosphate | Phosphate + H+ + Lacto-N-biose ⇌ N-Acetyl-D-glucosamine + D-Galactose 1-phosphate | cytosol | 2.4.1.211 | - | -
D-galactose 1-phosphatase | H2O + D-Galactose 1-phosphate → Phosphate + H+ + Galactose | cytosol | 3.1.3.10 | - | -
trans-hexaprenyltranstransferase | Isopentenyldiphosphate + all-trans-Hexaprenyl diphosphate → PPi + all-trans-Heptaprenyl diphosphate | cytosol | 2.5.1.30 | - | -
(R)-2-Hydroxyacid:NADP+ oxidoreductase | NADP + (S)-3-Sulfolactate ⇌ NADPH + H+ + 3-Sulfopyruvate | cytosol | 1.1.1.272 | - | -
S-adenosyl-L-methionine:(E)-prop-1-ene-1,2,3-tricarboxylate | S-Adenosyl-L-methionine + trans-Aconitate → S-Adenosyl-homocysteine + (E)-3-(Methoxycarbonyl)pent-2-enedioate | cytosol | 2.1.1.144 | - | -
rxn04866 | NADPH + H+ + GDP-4-keto-6-L-deoxygalactose → NADP + GDP-L-fucose | cytosol | 1.1.1.271 | - | -
L-iditol:NAD+ 2-oxidoreductase | NADH + H+ + L-Sorbose → NAD + L-Iditol | cytosol | 1.1.1.14 | - | -
di-trans,poly-cis-decaprenyl-diphosphate:isopentenyl-diphosphate | Isopentenyldiphosphate + all trans Decaprenyl diphosphate → PPi + Bactoprenyl diphosphate | cytosol | 2.5.1.31 | - | -
murein polymerizing transglycosylase 2 (three linked units) | Undecaprenyl-diphospho-N-acetylmuramoyl--N-acetylglucosamine-L-ala-D-glu-meso-2-6-diaminopimeloyl-D-ala-D-ala + two linked disacharide pentapeptide murein units (uncrosslinked, middle of chain) ⇌ Bactoprenyl diphosphate + three linked disacharide pentapeptide murein units (uncrosslinked, middle of chain) | cytosol | - | - | -
murein crosslinking transpeptidase 1A:(A2pm->D-ala) (periplasm) | three linked disacharide pentapeptide murein units (uncrosslinked, middle of chain) ⇌ 2 D-Alanine + three disacharide linked murein units (pentapeptide crosslinked tetrapeptide (A2pm->D-ala) tetrapeptide corsslinked tetrapeptide (A2pm->D-ala)) (middle of chain) | cytosol | - | - | -
murein D,D-carboxypeptidase (murein5px4p) (periplasm) | H2O + two disacharide linked murein units, pentapeptide crosslinked tetrapeptide (A2pm->D-ala) (middle of chain) ⇌ D-Alanine + two disacharide linked murein units, tetrapeptide corsslinked tetrapeptide (A2pm->D-ala) (middle of chain) | cytosol | 3.4.16.4 | - | -
murein D,D-carboxypeptidase (murein5px4px4p) (periplasm) | H2O + three disacharide linked murein units (pentapeptide crosslinked tetrapeptide (A2pm->D-ala) tetrapeptide corsslinked tetrapeptide (A2pm->D-ala)) (middle of chain) ⇌ D-Alanine + three disacharide linked murein units (tetrapeptide crosslinked tetrapeptide (A2pm->D-ala) & tetrapeptide corsslinked tetrapeptide (A2pm->D-ala)) (middle of chain) | cytosol | 3.4.16.4 | - | -
murein D,D-carboxypeptidase (murein5p5p) (periplasm) | H2O + two linked disacharide pentapeptide murein units (uncrosslinked, middle of chain) ⇌ D-Alanine + two linked disacharide pentapeptide and tetrapeptide murein units (uncrosslinked, middle of chain) | cytosol | 3.4.16.4 | - | -
murein D,D-carboxypeptidase (murein5p4p) (periplasm) | H2O + two linked disacharide pentapeptide and tetrapeptide murein units (uncrosslinked, middle of chain) ⇌ D-Alanine + two linked disacharide tetrapeptide murein units (uncrosslinked, middle of chain) | cytosol | 3.4.16.4 | - | -
murein D,D-carboxypeptidase (murein5p3p) (periplasm) | H2O + two linked disacharide pentapeptide and tripeptide murein units (uncrosslinked, middle of chain) ⇌ D-Alanine + two linked disacharide tetrapeptide and tripeptide murein units (uncrosslinked, middle of chain) | cytosol | 3.4.16.4 | - | -
murein L,D-carboxypeptidase (murein4p4p) (periplasm) | H2O + two linked disacharide tetrapeptide murein units (uncrosslinked, middle of chain) ⇌ D-Alanine + two linked disacharide tetrapeptide and tripeptide murein units (uncrosslinked, middle of chain) | cytosol | 3.4.17.13 | - | -
murein L,D-carboxypeptidase (murein4p3p) (periplasm) | H2O + two linked disacharide tetrapeptide and tripeptide murein units (uncrosslinked, middle of chain) ⇌ D-Alanine + two linked disacharide tripeptide murein units (uncrosslinked, middle of chain) | cytosol | 3.4.17.13 | - | -
murein D,D-endopeptidase (murein5px4p) (periplasm) | H2O + two disacharide linked murein units, pentapeptide crosslinked tetrapeptide (A2pm->D-ala) (middle of chain) ⇌ two linked disacharide pentapeptide and tetrapeptide murein units (uncrosslinked, middle of chain) | cytosol | - | - | -
5'-ribonucleotide phosphohydrolase | H2O + 5'-Ribonucleotide → Phosphate + H+ + Ribonucleoside | cytosol | 3.1.3.5 | - | -
S-prenyl-L-cysteine:oxygen oxidoreductase | H2O + O2 + Prenyl-L-cysteine → H2O2 + L-Cysteine + Prenal | cytosol | 1.8.3.5 | - | -
FACOAL140(ISO) | ATP + CoA + H+ + fa1 → PPi + AMP + fa1coa | cytosol | 6.2.1.3 | - | -
FACOAL150(anteiso) | ATP + CoA + H+ + fa4 → PPi + AMP + fa4coa | cytosol | 6.2.1.3 | - | -
FACOAL150(ISO) | ATP + CoA + H+ + fa3 → PPi + AMP + fa3coa | cytosol | 6.2.1.3 | - | -
FACOAL160(ISO) | ATP + CoA + H+ + fa6 → PPi + AMP + fa6coa | cytosol | 6.2.1.3 | - | -
FACOAL170(anteiso) | ATP + CoA + H+ + fa12 → PPi + AMP + fa12coa | cytosol | 6.2.1.3 | - | -
FACOAL170(ISO) | ATP + CoA + H+ + fa11 → PPi + AMP + fa11coa | cytosol | 6.2.1.3 | - | -
Chloride:hydrogen-peroxide oxidoreductase | H2O2 + 2 Cl- + 2 RH ⇌ 2 H2O + 2 RCl | cytosol | 1.11.1.10 | - | -
Acyl-CoA hydrolase | H2O + Acyl-CoA → CoA + Carboxylic acid + H+ | cytosol | 3.1.2.18, 3.1.2.19, 3.1.2.20 | - | -
Aldehyde:NAD+ oxidoreductase | H2O + NAD + RCHO → NADH + Carboxylic acid + 2 H+ | cytosol | 1.2.1.3 | - | -
Acyl phosphate phosphohydrolase | H2O + Acyl phosphate → Phosphate + Carboxylic acid + 2 H+ | cytosol | 3.6.1.7 | - | -
3-Acylpyruvate acylhydrolase | H2O + 3-Acylpyruvate → Pyruvate + Carboxylic acid + H+ | cytosol | 3.7.1.5 | - | -
Secondary_alcohol:NAD+ oxidoreductase | NADH + H+ + Ketone → NAD + Secondary alcohol | cytosol | 1.1.1.1 | - | -
Orthophosphoric-monoester phosphohydrolase (alkaline optimum) | H2O + Phosphate monoester → Phosphate + Alcohol + H+ | cytosol | 3.1.3.1, 3.1.3.2 | - | -
Dethiobiotin:sulfur sulfurtransferase | 2 S-Adenosyl-L-methionine + S + Dethiobiotin → 2 L-Methionine + BIOT + 2 5'-Deoxyadenosine | cytosol | 2.8.1.6 | - | -
L-Histidinal:NAD+ oxidoreductase | 2 NADH + H+ + L-Histidine → H2O + 2 NAD + L-Histidinal | cytosol | 1.1.1.23 | - | -
2-Lysophosphatidylcholine acylhydrolase | 2 H2O + Lecithin → 2 Carboxylic acid + 2 H+ + Glycerophosphocholine | cytosol | 3.1.1.5 | - | -
(S)-2-Hydroxy-acid:oxygen 2-oxidoreductase | O2 + (S)-2-Hydroxyacid → H2O2 + 2-Oxo acid | cytosol | 1.1.3.15 | - | -
rxn05778 | NADH + NH3 + 2-Oxo acid → H2O + NAD + alpha-Amino acid | cytosol | 1.4.1.1, 1.4.1.2, 1.4.1.3, 1.4.1.4, 1.4.1.5, 1.4.1.7, 1.4.1.8, 1.4.1.9, 1.4.1.10, 1.4.1.12, 1.4.1.15, 1.4.1.19, 1.4.1.20 | - | -
rxn05779 | NADPH + NH3 + 2-Oxo acid → H2O + NADP + alpha-Amino acid | cytosol | 1.4.1.1, 1.4.1.2, 1.4.1.3, 1.4.1.4, 1.4.1.5, 1.4.1.7, 1.4.1.8, 1.4.1.9, 1.4.1.10, 1.4.1.12, 1.4.1.15, 1.4.1.19, 1.4.1.20 | - | -
acyl-[acyl-carrier-protein]:NAD+ oxidoreductase | NADH + H+ + trans-2,3-Dehydroacyl-[acyl-carrier protein] → NAD + Acyl-[acyl-carrier protein] | cytosol | 1.3.1.9 | - | -
NADH:ubiquinone oxidoreductase | NADH + H+ + Q → NAD + QH2 | cytosol | 1.6.5.3 | - | -
1-Haloalkane halidohydrolase | H2O + 1-Haloalkane ⇌ H+ + 1-Alcohol + Halide | cytosol | 3.8.1.5 | - | -
(S)-2-haloacid halidohydrolase | H2O + (S)-2-Haloacid ⇌ 2 H+ + Halide + (R)-2-Hydroxyacid | cytosol | 3.8.1.2, 3.8.1.10 | - | -
ATP:protein-L-histidine N(pi)-phosphotransferase | ADP + H+ + Protein N-pros-phosphohistidine → ATP + Protein histidine | cytosol | 2.7.13.1 | - | -
UDPgalactose:beta-D-galactosyl-1,4-N-acetyl-D-glucosaminide | UDP-galactose + beta-D-Galactosyl-1,4-N-acetyl-D-glucosaminyl-R ⇌ UDP + alpha-D-Galactosyl-1,3-beta-D-galactosyl-1,4-N-acetyl-D- glucosaminyl-R | cytosol | 2.4.1.87 | - | -
rxn06285 | S-Adenosyl-L-methionine + DNA adenine → S-Adenosyl-homocysteine + H+ + DNA 6-methylaminopurine | cytosol | 2.1.1.72 | - | -
tRNA-uridine uracilmutase | tRNA uridine → tRNA pseudouridine | cytosol | 5.4.99.12 | - | -
alpha-L-fucoside fucohydrolase | H2O + alpha-L-Fucoside → Alcohol + L-Fucose | cytosol | 3.2.1.51 | - | -
ADP-D-ribosyl-[dinitrogen reductase] ADPribosylhydrolase | H2O + ADP-D-ribosyl-[dinitrogen reductase] ⇌ ADP-D-ribose + [Dinitrogen reductase] | cytosol | 3.2.2.24 | - | -
5,10-Methylenetetrahydrofolate:tRNA-UpsiC | 5-10-Methylenetetrahydrofolate + FADH2 + tRNA UpsiC → FAD + Tetrahydrofolate + tRNA TpsiC | cytosol | 2.1.1.74 | - | -
tRNA-guanine:queuine tRNA-ribosyltransferase | Base Q + tRNA guanine → H+ + Guanine + tRNA queuine | cytosol | 2.4.2.29 | - | -
Monoamide of a dicarboxylic acid amidohydrolase | H2O + Monoamide of a dicarboxylic acid → NH3 + Dicarboxylate | cytosol | 3.5.1.3 | - | -
NADH:protein-disulfide oxidoreductase | NAD + Protein dithiol → NADH + H+ + Protein disulfide | cytosol | 1.8.1.8 | - | -
NADPH:protein-disulfide oxidoreductase | NADP + Protein dithiol ⇌ NADPH + H+ + Protein disulfide | cytosol | 1.8.1.8 | - | -
UDPglucose:poly(glycerol-phosphate) alpha-D-glucosyltransferase | UDP-glucose + (Glycerophosphate)n ⇌ UDP + alpha-D-Glucosylpoly(glycerol phosphate) | cytosol | 2.4.1.52 | - | -
S-(2-Hydroxyacyl)glutathione hydrolase | H2O + S-(2-Hydroxyacyl)glutathione → GSH + 2-Hydroxy carboxylate | cytosol | 3.1.2.6 | - | -
arsenate reductase | 2 GSH + 2 H+ + Arsenate ⇌ H2O + Oxidized glutathione + Arsenite | cytosol | 1.20.4.1 | - | -
S-Adenosyl-L-methionine:protein-L-isoaspartate O-methyltransferase | S-Adenosyl-L-methionine + Protein L-isoaspartate → S-Adenosyl-homocysteine + Protein L-isoaspartate methyl ester | cytosol | 2.1.1.77 | - | -
Aminoacyl-tRNA aminoacylhydrolase | H2O + N-Substituted aminoacyl-tRNA → H+ + tRNA + N-Substituted amino acid | cytosol | 3.1.1.29 | - | -
Digalactosyl-diacylglycerol galactohydrolase | H2O + DGDG → Galactose + MGDG | cytosol | 3.2.1.22 | - | -
UDP-N-acetyl-D-glucosamine:N-acetyl-D-glucosaminyl diphosphodolichol | UDP-N-acetylglucosamine + N-Acetyl-D-glucosaminyldiphosphodolichol ⇌ UDP + Chitobiosyldiphosphodolichol | cytosol | 2.4.1.141 | - | -
D-Galactosyl-N-acetyl-D-galactosaminyl-(N-acetylneuraminyl)-D- | H2O + GM1 → Galactose + GM2 | cytosol | 3.2.1.23 | - | -
Cyanoglycoside glucohydrolase | H2O + Cyanoglycoside → D-Glucose + Cyanohydrin | cytosol | 3.2.1.21 | - | -
rxn06889 | cis-3-Chloro-2-propene-1-ol → 2 H+ + cis-3-Chloroallyl aldehyde | cytosol | 1.1.1.1 | - | -
rubredoxin:superoxide oxidoreductase | 2 H+ + O2- + Reduced rubredoxin ⇌ H2O2 + Oxidized rubredoxin | cytosol | 1.15.1.2 | - | -
rxn07056 | H2O + Amide → NH3 + Carboxylic acid | cytosol | 3.5.1.1, 3.5.1.2, 3.5.1.3, 3.5.1.4, 3.5.1.5, 3.5.1.6, 3.5.1.12, 3.5.1.19, 3.5.1.20, 3.5.1.29, 3.5.1.30, 3.5.1.35, 3.5.1.38, 3.5.1.42, 3.5.1.43, 3.5.1.44 | - | -
rxn07059 | NH3 + Amide → H2O + H+ + Amidines | cytosol | 3.5.3.5, 3.5.3.6, 3.5.3.9, 3.5.3.12, 3.5.3.13 | - | -
NADH:quinone oxidoreductase | NADH + H+ + Chinone → NAD + Quinol | cytosol | 1.6.5.2 | - | -
rxn07846 | 2 GTP ⇌ 2 PPi + cdiGMP | cytosol | 4.6.1.- | - | -
cyclic bis(3->5')diguanylate 3-guanylylhydrolase | H2O + cdiGMP ⇌ 5'-Phosphoguanylyl(3'->5')guanosine | cytosol | 3.1.4.52 | - | -
3-oxoacyl-[acyl-carrier-protein] reductase (n-C12:1) | NADPH + H+ + 3-oxo-cis-dodec-5-enoyl-[acyl-carrier protein] → NADP + (R)-3-hydroxy-cis-dodec-5-enoyl-[acyl-carrier protein] | cytosol | 1.1.1.100 | - | -